Glycerol degradation via glycerol kinase pathway in Planotetraspora mira

Class: Polyol metabolism. Proteins placed by automatic annotation (unreviewed entries).

Sub-pathway: sn-glycerol 3-phosphate from glycerol
Step 1 of 1: glycerol kinase (EC 2.7.1.30). Genes: glpK_1 (Pmi06nite_24480, A0A8J3TN95), glpK_2 (Pmi06nite_24510, A0A8J3TR36)
  glycerol + ATP = sn-glycerol 3-phosphate + ADP + H(+) [RHEA:21644]
